AMHR2: predicted functional interactions
Reactome functional interaction network. Organism: Homo sapiens.

AMHR2 has a predicted functional interaction (classifier score) with ACVR1C (0.90), ACVRL1 (0.92), BMPR1A (0.94), BMPR2 (0.90).